Organism: Xenopus tropicalis

Inferred computationally, by protein orthology, from the curated human pathway; names of forms and residue numbers follow that pathway's proteins.

Steps:

Step 1: MTTP binds lomitapide
Equation: MTTP:PDI:lipid complex + lomitapide => MTTP:lomitapide
Takes place in: endoplasmic reticulum lumen
Where:
  MTTP:PDI:lipid complex = complex of PL, P4HB, TAGs, MTTP
  PL = phospholipid
  TAGs = triglyceride
  lomitapide = lomitapide [Guide to Pharmacology:7439]
  MTTP:lomitapide = complex of MTTP:PDI:lipid complex, lomitapide
References, PMID: 7782284, 32671569, 17215532, 18506154, 23122768, 8876250, 12197314

Genes (2): A0A6I8T1L6, p4hb

These steps make up the pathway: LDL remodeling
Reactome R-XTR-8964041; GO: low-density lipoprotein particle remodeling (GO:0034374)

Parent pathway: Plasma lipoprotein remodeling

References, PMID: 6619141, 2833496, 9548923